Organism: Zea mays HP301
Source: MaizeGDB_E2P2_HP301 E2P2 pathway table (computationally predicted pathway/genome database)

Reaction steps:
1. L-tyrosine + 2-oxoglutarate <=> 3-(4-hydroxyphenyl)pyruvate + L-glutamate (EC 2.6.1.1, 2.6.1.57, 2.6.1.5, 2.6.1.27)
   enzyme: aspartate transaminase, encoded by Zm00027ab123130, Zm00027ab123720, Zm00027ab139040, Zm00027ab286950, Zm00027ab288560, Zm00027ab341520, Zm00027ab341820
2. 3-(4-hydroxyphenyl)pyruvate + NADH + H+ => (R+)-3-(4-hydroxyphenyl)lactate + NAD+ (EC 1.1.1.110)
   no enzyme is linked to this step in the database
3. (E)-4-coumaroyl-CoA + (R+)-3-(4-hydroxyphenyl)lactate <=> 4-coumarate + (R)-3-(4-hydroxyphenyl)lactoyl-CoA (EC 2.8.3.17)
   no enzyme is linked to this step in the database
4. 4-coumarate + H2O => 4-hydroxybenzaldehyde + acetate (EC 3.7.1)
   no enzyme is linked to this step in the database
5. 4-hydroxybenzaldehyde + NAD+ + H2O => 4-hydroxybenzoate + NADH + 2 H+ (EC 1.2.1.64)
   no enzyme is linked to this step in the database

Genes (7): Zm00027ab123130, Zm00027ab123720, Zm00027ab139040, Zm00027ab286950, Zm00027ab288560, Zm00027ab341520, Zm00027ab341820

This is the pathway 4-hydroxybenzoate biosynthesis I (eukaryotes)

Identifier: PWY-5754
Synonyms: p-hydroxybenzoate biosynthesis I (eukaryotes)
Pathway class: 4-Hydroxybenzoate Biosynthesis
Linked pathways: 4-hydroxybenzoate -> ubiquinol-6 biosynthesis from 4-hydroxybenzoate (eukaryotic); chorismate -> chorismate biosynthesis I
Evidence in the reference record: computational
